Nitrogen metabolism - Corynebacterium singulare
KEGG pathway csx00910
Organism: Corynebacterium singulare (Prokaryotes > Bacteria > Actinomycetota > Corynebacterium)
Derived from the reference map by orthology, which does not show that the pathway is active here.
Class: Metabolism > Energy metabolism

The biological process of the nitrogen cycle is a complex interplay among different microorganisms catalyzing different reactions, where nitrogen is found in various oxidation states ranging from +5 in nitrate to -3 in ammonia. The core nitrogen cycle involves four reduction pathways and two oxidation pathways. Nitrogen fixation is the process of reducing atmospheric molecular nitrogen to ammonia, a biologically useful reduced form incorporated into amino acids and other vital compounds. The ability of fixing atmospheric nitrogen by the nitrogenase enzyme complex is present in restricted prokaryotes (diazotrophs). The other reduction pathways are assimilatory nitrate reduction and dissimilatory nitrate reduction both for conversion to ammonia, and denitrification. Denitrification is a respiration in which nitrate or nitrite is reduced as a terminal electron acceptor under low oxygen or anoxic conditions, producing gaseous nitrogen compounds (N2, NO and N2O) to the atmosphere. The two oxidation pathways are nitrification and anaerobic ammonium oxidation (anammox). Nitrification is the oxidation of ammonia (NH3) with oxygen into nitrite followed by the oxidation of nitrite into nitrate. The first step is performed by ammonia-oxidizing microorganisms (e.g., Nitrosomonas and Nitrosococcus) and the second step by nitrite-oxidizing microorganisms (e.g., Nitrobacter). Anammox is a biochemical process of oxidizing ammonium (NH4+) into dinitrogen gas (N2) using nitrite as an electron acceptor. It occurs in the anammoxosome, a membrane bound compartment inside the cytoplasm, of anammox bacteria (e.g., Planctomycetes).

Reactions
- Nitrite => Nitric oxide. Nitric oxide + H2O + Ferricytochrome c <=> Nitrite + Ferrocytochrome c + H+ (R00783, EC 1.7.2.1). Catalysed by nitrite reductase (NO-forming): CSING_05770.
- Nitrite => Nitric oxide. Nitric oxide + H2O + Oxidized azurin <=> Nitrite + Reduced azurin + H+ (R00785, EC 1.7.2.1). Catalysed by nitrite reductase (NO-forming): CSING_05770.
- Ammonia => L-Glutamine. ATP + L-Glutamate + Ammonia <=> ADP + Orthophosphate + L-Glutamine (R00253, EC 6.3.1.2). Catalysed by glutamine synthetase: glnA1 (CSING_09415), glnA2 (CSING_09520).
- L-Glutamate <=> Ammonia. L-Glutamate + NADP+ + H2O <=> 2-Oxoglutarate + Ammonia + NADPH + H+ (R00248, EC 1.4.1.4). Catalysed by glutamate dehydrogenase (NADP+): gdh (CSING_08720).
- CO2 => HCO3-. HCO3- + H+ <=> CO2 + H2O (R10092, EC 4.2.1.1). Catalysed by carbonic anhydrase: bca (CSING_11500).
- 2-Nitropropane => Nitrite. Ethylnitronate + Oxygen + Reduced FMN <=> Acetaldehyde + Nitrite + FMN + H2O (R00025, EC 1.13.12.16). Catalysed by nitronate monooxygenase: CSING_05905, CSING_04870.
